L-proline degradation into L-glutamate in Proteus mirabilis HI4320

Class: Amino-acid degradation. Proteins placed by automatic annotation (unreviewed entries).

Sub-pathway: L-glutamate from L-proline
Step 2 of 2: L-glutamate gamma-semialdehyde dehydrogenase (EC 1.2.1.88); proline dehydrogenase (EC 1.5.5.2). Genes: putA (PMI1616, B4EYK1)
  L-glutamate 5-semialdehyde + NAD(+) + H2O = L-glutamate + NADH + 2 H(+) [RHEA:30235]
  L-proline + a quinone = (S)-1-pyrroline-5-carboxylate + a quinol + H(+) [RHEA:23784]
